Organism: Calamus simplicifolius
Source: MapMan bin assignment (PLAZA 5.0)

Genes assigned to this bin (3):
- CALSI_Maker00020188
- CALSI_Maker00048965
- CALSI_Maker00049039

MapMan bin: Cell cycle organisation > mitosis and meiosis > chromatin condensation > condensin I/II complex > component CAP-C/SMC4
Identifier: 13.3.1.1.1
Parent bin: Cell cycle organisation > mitosis and meiosis > chromatin condensation > condensin I/II complex
